phosphatidylserine and phosphatidylethanolamine biosynthesis I

Organism: Zea mays NC350
Source: MaizeGDB_E2P2_NC350 E2P2 pathway table (computationally predicted pathway/genome database)

Identifier: PWY-5669
Pathway class: Phosphatidylethanolamine Biosynthesis; Phosphatidylserine Biosynthesis
Linked pathways: glycerone phosphate -> glycolysis I (from glucose 6-phosphate); a CDP-diacylglycerol -> CDP-diacylglycerol biosynthesis I
Evidence in the reference record: experimental

Summary (from the reference record of this pathway):
Phospholipids are the major structural components of biological membranes in plants, animals, and yeasts. In plants, phospholipids predominate extra-chloroplast membranes including the plasma membrane, mitochondria membrane, endoplasmic reticulum, and microsomal membrane, with phosphatidylcholine and phosphatidylethanolamine being the major constituents. Phospholipids are mostly synthesized in the endoplasmic reticulum membrane. Once synthesized, they are transported to other phospholipid containing membranes. There are at least three different pathways contribute to phosphatidylethanolamine biosynthesis, the decarboxylation pathway (depicted here), the phosphoethanolamine transfer pathway (phosphatidylethanolamine biosynthesis II), and the base (head group) exchange reaction (an L-1-phosphatidylethanolamine + L-serine → a 3-O-sn-phosphatidyl-L-serine + ethanolamine). The phosphoethanolamine transfer pathway (phosphatidylethanolamine biosynthesis II) is believed to be the major pathway in phosphatidylserine biosynthesis.

Reactions in order:
1. a CDP-diacylglycerol + L-serine => CMP + a phosphatidylserine + H+ (EC 2.7.8.8; PHOSPHASERSYN-RXN)
   enzyme: CDP-diacylglycerol--serine O-phosphatidyltransferase, encoded by Zm00036ab002660, Zm00036ab021170, Zm00036ab110290, Zm00036ab111600, Zm00036ab129620, Zm00036ab191770, Zm00036ab191780, Zm00036ab302720, Zm00036ab304260, Zm00036ab345130, Zm00036ab353390, Zm00036ab379660, Zm00036ab396680
2. a phosphatidylserine + H+ => a phosphatidylethanolamine + CO2 (EC 4.1.1.65; PHOSPHASERDECARB-RXN)
   enzyme: phosphatidylserine decarboxylase, encoded by Zm00036ab373750

Genes (14): Zm00036ab002660, Zm00036ab021170, Zm00036ab110290, Zm00036ab111600, Zm00036ab129620, Zm00036ab191770, Zm00036ab191780, Zm00036ab302720, Zm00036ab304260, Zm00036ab345130, Zm00036ab353390, Zm00036ab379660, Zm00036ab396680, Zm00036ab373750
